FMN biosynthesis in Aspergillus bombycis

Class: Cofactor biosynthesis. Proteins placed by automatic annotation (unreviewed entries).

Sub-pathway: FMN from riboflavin (ATP route)
Step 1 of 1: riboflavin kinase (EC 2.7.1.26). Genes: ABOM_005332 (A0A1F8A3I6)
  riboflavin + ATP = FMN + ADP + H(+) [RHEA:14357]
